# Lipid metabolism > glycerolipid biosynthesis > phosphatidylethanolamine > mitochondrial phosphatidylserine decarboxylation pathway > membrane juxtaposition-dependent route > MICOS complex > component Mic10

Organism: Ananas comosus
Source: MapMan bin assignment (PLAZA 5.0)

Genes assigned to this bin (1):
- Aco004810

Identifier: 5.2.4.3.2.1.2
Parent bin: Lipid metabolism > glycerolipid biosynthesis > phosphatidylethanolamine > mitochondrial phosphatidylserine decarboxylation pathway > membrane juxtaposition-dependent route > MICOS complex
